One subsystem of 2763061.3 (emmamglass/ProbioticsAndWomensHealth), a genome-scale metabolic model of Roseburia lenta: 13 reactions and 27 genes.
The model file names no subsystems; reactions are grouped by the subsystem or pathway that their identifiers have in BiGG, VMH, KEGG or MetaCyc, so a group may be only a fragment of its pathway.
Identifiers like rbg:BG454_05610 are KEGG genes, often of other species, which seem to stand in for this genome's matching genes.

1. Alanine--Glyoxylate Aminotransferase, EC 2.6.1.44
   L-Alanine + Glyoxalate <=> Pyruvate + Glycine  (cytosol)
   Genes: rbg:BG454_05610

2. Glutamate-Ammonia Ligase, EC 6.3.1.2
   ATP + NH3 + L-Glutamate => ADP + Phosphate + L-Glutamine + H+  (cytosol)
   Genes: pxv:FXF36_10985 or bfi:CIY_15220 or rho:RHOM_02515

3. AS, EC 6.3.5.4
   H2O + ATP + L-Aspartate + L-Glutamine => L-Asparagine + PPi + AMP + L-Glutamate + 2 H+  (cytosol)
   Genes: psn:Pedsa_0829 or eel:EUBELI_01276 or bfi:CIY_15180 or cbol:CGC65_12285

4. Glutamate Dehydrogenase 2, EC 1.4.1.3, 1.4.1.4
   H2O + NADP + L-Glutamate <=> NADPH + NH3 + 2-Oxoglutarate + H+  (cytosol)
   Genes: pxv:FXF36_13780 or bbay:A4V04_07485 or pxv:FXF36_10965 or rim:ROI_26450 or eel:EUBELI_01411 or phx:KGNDJEFE_01414

5. GOGAT, EC 1.4.1.13
   NADP + 2 L-Glutamate <=> NADPH + 2-Oxoglutarate + L-Glutamine + H+  (cytosol)
   Genes: bbay:A4V04_07485 or pxv:FXF36_10965 or rim:ROI_26450 or eel:EUBELI_01411 or phx:KGNDJEFE_01414

6. 2-oxoglutarate-glutamate aminotransferase, EC 2.6.1.1
   2-Oxoglutarate + L-Aspartate <=> L-Glutamate + Oxaloacetate  (cytosol)
   Genes: bado:BBMN23_0220

7. Glucosamine--Fructose-6-Phosphate Aminotransferase (Isomerizing), EC 2.6.1.16
   L-Glutamine + D-fructose-6-phosphate <=> L-Glutamate + D-Glucosamine phosphate  (cytosol)
   Genes: rix:RO1_17860

8. GLUN, EC 3.5.1.2, 3.5.1.38, 6.3.5.4
   H2O + L-Glutamine => NH3 + L-Glutamate  (cytosol)
   Genes: hht:F506_08165 or ctc:CTC_01706 or ere:EUBREC_0731 or rix:RO1_16520 or haxi:HAALTHF_04080n

9. ASNN, EC 3.5.1.1, 3.5.1.38
   H2O + L-Asparagine => NH3 + L-Aspartate  (cytosol)
   Genes: hht:F506_08165 or cbol:CGC65_10825

10. L-Aspartate:ammonia ligase (AMP-forming), EC 6.3.1.1, 6.3.5.4
   ATP + NH3 + L-Aspartate => PPi + AMP + 2 H+ + L-Asparagine  (cytosol)
   Genes: pxv:FXF36_06550

11. L-ASPARTATE-OXIDASE-RXN, EC 1.4.3.16, 1.4.3.2
   H2O + O2 + L-Aspartate => NH3 + H2O2 + Oxaloacetate  (cytosol)
   Genes: moo:BWL13_01739 or eel:EUBELI_01430

12. ARGSS, EC 6.3.4.5
   Citrulline + ATP + L-Aspartate => PPi + AMP + 2 H+ + L-Argininosuccinate  (cytosol)
   Genes: ere:EUBREC_1607

13. 2-(Nomega-L-arginino)succinate arginine-lyase (fumarate-forming), EC 4.3.2.1
   L-Argininosuccinate <=> L-Arginine + Fumarate  (cytosol)
   Genes: rix:RO1_12970

Genes: pxv:FXF36_10985, bfi:CIY_15220, rho:RHOM_02515, psn:Pedsa_0829, eel:EUBELI_01276, bfi:CIY_15180, cbol:CGC65_12285, hht:F506_08165, cbol:CGC65_10825, ctc:CTC_01706, ere:EUBREC_0731, rix:RO1_16520, haxi:HAALTHF_04080n, pxv:FXF36_13780, bbay:A4V04_07485, pxv:FXF36_10965, rim:ROI_26450, eel:EUBELI_01411, phx:KGNDJEFE_01414, pxv:FXF36_06550, moo:BWL13_01739, eel:EUBELI_01430, bado:BBMN23_0220, rix:RO1_12970, rbg:BG454_05610, ere:EUBREC_1607, rix:RO1_17860

Subsystem: Alanine, aspartate and glutamate metabolism